Vesicle trafficking > endocytic trafficking > ubiquitylated cargo adaptation > ubiquitin adaptor protein (TOL)
Chenopodium quinoa, MapMan bin assignment (PLAZA 5.0)

Identifier: 22.4.3.1
Parent bin: Vesicle trafficking > endocytic trafficking > ubiquitylated cargo adaptation

Genes assigned to this bin (13):
AUR62029666 LOC110705606 LOC110700136 LOC110685907 LOC110734354 AUR62004812 LOC110718313 LOC110733114 LOC110725761 LOC110711427 AUR62028181 LOC110689080 LOC110698126
